IMP biosynthesis via salvage pathway in Sphingobacterium alimentarium

Class: Purine metabolism. Proteins placed by automatic annotation (unreviewed entries).

Sub-pathway: IMP from hypoxanthine
Step 1 of 1: hypoxanthine phosphoribosyltransferase (EC 2.4.2.8). Genes: EDC17_103022 (A0A4R3VWN4)
  IMP + diphosphate = hypoxanthine + 5-phospho-alpha-D-ribose 1-diphosphate [RHEA:17973]
  GMP + diphosphate = guanine + 5-phospho-alpha-D-ribose 1-diphosphate [RHEA:25424]
